Organism: Pisum sativum
Source: MapMan bin assignment (PLAZA 5.0)

Genes assigned to this bin (2):
- Psat2g043000
- Psat1g085480

MapMan bin: RNA processing > RNA 3'-end processing > mRNA polyadenylation > Cleavage Stimulatory Factor (CstF) complex > component CstF77/Rna14
Identifier: 16.3.1.3.1
Parent bin: RNA processing > RNA 3'-end processing > mRNA polyadenylation > Cleavage Stimulatory Factor (CstF) complex
